A KEGG organism pathway
Organism: Shewanella amazonensis (Prokaryotes > Bacteria > other Gammaproteobacteria > Shewanella)
Derived from the reference map by orthology, which does not show that the pathway is active here.

[Reactions]
  L-Selenocysteine => L-Alanine + Hydrogen selenide. L-Selenocysteine + Reduced acceptor <=> Hydrogen selenide + L-Alanine + Acceptor (R03599, EC 4.4.1.16). Catalysed by cysteine desulfurase / selenocysteine lyase: Sama_2777.
  Hydrogen selenide => Selenophosphoric acid. ATP + Hydrogen selenide + H2O <=> AMP + Selenophosphoric acid + Orthophosphate (R03595, EC 2.7.9.3). Catalysed by selenide, water dikinase: Sama_0190.
  Selenate => Adenylyl selenate. ATP + Selenate <=> Diphosphate + Adenylyl selenate (R04929, EC 2.7.7.4). Catalysed by sulfate adenylyltransferase subunit 1: Sama_2890; sulfate adenylyltransferase subunit 2: Sama_2891.
  L-Selenocysteine => L-Selenocystathionine. O-Phosphorylhomoserine + L-Selenocysteine <=> L-Selenocystathionine + Orthophosphate (R04944, EC 2.5.1.48). Catalysed by cystathionine gamma-synthase: Sama_3171.
  L-Selenocystathionine => Selenohomocysteine. L-Selenocystathionine + H2O <=> Selenohomocysteine + Ammonia + Pyruvate (R04941, EC 4.4.1.13). Catalysed by cysteine-S-conjugate beta-lyase: Sama_2008.
  Selenohomocysteine => L-Selenomethionine. Selenohomocysteine + 5-Methyltetrahydropteroyltri-L-glutamate <=> L-Selenomethionine + Tetrahydropteroyltri-L-glutamate (R09365, EC 2.1.1.13, 2.1.1.14). Catalysed by 5-methyltetrahydrofolate--homocysteine methyltransferase: Sama_0758; 5-methyltetrahydropteroyltriglutamate--homocysteine methyltransferase: Sama_2627.
  L-Selenomethionine => Methaneselenol. L-Selenomethionine + H2O <=> Methaneselenol + Ammonia + 2-Oxobutanoate (R04770, EC 4.4.1.11). Catalysed by methionine-gamma-lyase: Sama_1242.
  L-Selenomethionine => Selenomethionyl-tRNA(Met). ATP + L-Selenomethionine + tRNA(Met) <=> AMP + Diphosphate + Selenomethionyl-tRNA(Met) (R04773, EC 6.1.1.10). Catalysed by methionyl-tRNA synthetase: Sama_2049.
  L-Selenocysteine => L-Selenocystathionine. O-Succinyl-L-homoserine + L-Selenocysteine <=> L-Selenocystathionine + Succinate (R04946, EC 2.5.1.48). Catalysed by cystathionine gamma-synthase: Sama_3171.
  Selenite => Hydrogen selenide. Hydrogen selenide + 3 NADP+ + 3 H2O <=> Selenite + 3 NADPH + 5 H+ (R03596, EC 1.8.1.9). Catalysed by thioredoxin reductase (NADPH): Sama_1769.
  Methylselenic acid => Methaneselenol. 2 NADPH + 2 H+ + Methylselenic acid <=> 2 NADP+ + 2 H2O + Methaneselenol (R09372, EC 1.8.1.9). Catalysed by thioredoxin reductase (NADPH): Sama_1769.

The pathway described above: Selenocompound metabolism - Shewanella amazonensis
KEGG pathway saz00450
Class: Metabolism > Metabolism of other amino acids
